# Streptomycin biosynthesis - Palleronia sp. LCG004
KEGG pathway plcg00521
Organism: Palleronia sp. LCG004 (Prokaryotes > Bacteria > Alphaproteobacteria > Palleronia)
Derived from the reference map by orthology, which does not show that the pathway is active here.
Class: Metabolism > Biosynthesis of other secondary metabolites

dTDP-L-Rha biosynthesis, Glc-1P => dTDP-L-Rha (module M00793, complete in this genome)
(1) D-Glucose 1-phosphate => dTDP-glucose. dTTP + D-Glucose 1-phosphate <=> Diphosphate + dTDP-glucose (R02328, EC 2.7.7.24). Catalysed by glucose-1-phosphate thymidylyltransferase: rfbA (RVY76_18560).
(2) dTDP-glucose => dTDP-4-oxo-6-deoxy-D-glucose. dTDP-glucose <=> dTDP-4-oxo-6-deoxy-D-glucose + H2O (R06513, EC 4.2.1.46). Catalysed by dTDP-glucose 4,6-dehydratase: rfbB (RVY76_18550).
(3) dTDP-4-oxo-6-deoxy-D-glucose <=> dTDP-4-dehydro-beta-L-rhamnose (R06514, EC 5.1.3.13). Catalysed by dTDP-4-dehydrorhamnose 3,5-epimerase: rfbC (RVY76_18545).
(4) dTDP-4-dehydro-beta-L-rhamnose => dTDP-L-rhamnose. dTDP-L-rhamnose + NADP+ <=> dTDP-4-dehydro-beta-L-rhamnose + NADPH + H+ (R02777, EC 1.1.1.133). Catalysed by dTDP-4-dehydrorhamnose reductase: rfbD (RVY76_18555).

Further reactions
- D-Glucose 1-phosphate <=> D-Glucose 6-phosphate (R08639, EC 5.4.2.2). Catalysed by phosphoglucomutase: RVY76_07500.
- 1D-myo-Inositol 3-phosphate => myo-Inositol. 1D-myo-Inositol 3-phosphate + H2O <=> myo-Inositol + Orthophosphate (R01187, EC 3.1.3.25). Catalysed by myo-inositol-1(or 4)-monophosphatase: RVY76_08730, RVY76_14140, RVY76_16255, RVY76_17900.
- myo-Inositol => 2,4,6/3,5-Pentahydroxycyclohexanone. myo-Inositol + NAD+ <=> 2,4,6/3,5-Pentahydroxycyclohexanone + NADH + H+ (R01183, EC 1.1.1.18). Catalysed by myo-inositol 2-dehydrogenase / D-chiro-inositol 1-dehydrogenase: iolG (RVY76_12665).
- D-Glucose => D-Glucose 6-phosphate. ATP + D-Glucose <=> ADP + D-Glucose 6-phosphate (R00299, EC 2.7.1.2). Catalysed by glucokinase: RVY76_05595.

Modules complete in this genome
- dTDP-L-Rha biosynthesis, Glc-1P => dTDP-L-Rha (M00793)
